Organism: Vaccinium macrocarpon
Source: MapMan bin assignment (PLAZA 5.0)

Genes assigned to this bin (5):
vmacro03300, vmacro03302, vmacro08631, vmacro19909, vmacro20716

MapMan bin: RNA processing > ribonuclease activities > protein-only ribonuclease (RNase P)
Identifier: 16.6.2
Parent bin: RNA processing > ribonuclease activities
